A KEGG organism pathway
Organism: Corynebacterium pseudodiphtheriticum (Prokaryotes > Bacteria > Actinomycetota > Corynebacterium)
Genes are placed on KEGG's reference pathway by orthology. The organism may not use every step.
Only part of this genome's gene assignments is listed here.

Reaction sequence 1
1) D-Galactose <=> alpha-D-Galactose (R10619, EC 5.1.3.3). Catalysed by aldose 1-epimerase: L9H27_00470.
2) alpha-D-Galactose => alpha-D-Galactose 1-phosphate. ATP + alpha-D-Galactose <=> ADP + alpha-D-Galactose 1-phosphate (R01092, EC 2.7.1.6). Catalysed by galactokinase: galK (L9H27_00450), L9H27_07370.
3) alpha-D-Galactose 1-phosphate + UDP-glucose <=> UDP-alpha-D-galactose + D-Glucose 1-phosphate. UDP-glucose + alpha-D-Galactose 1-phosphate <=> D-Glucose 1-phosphate + UDP-alpha-D-galactose (R00955, EC 2.7.7.12). Catalysed by UDPglucose--hexose-1-phosphate uridylyltransferase: galT (L9H27_00455).
4) UDP-alpha-D-galactose <=> UDP-glucose. UDP-glucose <=> UDP-alpha-D-galactose (R00291, EC 5.1.3.2). Catalysed by UDP-glucose 4-epimerase: L9H27_00555, galE (L9H27_06095).

Further reactions
- UDP-alpha-D-galactose <=> UDP-alpha-D-galactofuranose (R00505, EC 5.4.99.9). Catalysed by UDP-galactopyranose mutase: glf (L9H27_09740).
- D-Tagatose 6-phosphate <=> D-Tagatose 1,6-bisphosphate. D-Tagatose 6-phosphate + ATP <=> D-Tagatose 1,6-bisphosphate + ADP (R03236, EC 2.7.1.11). Catalysed by ATP-dependent phosphofructokinase / diphosphate-dependent phosphofructokinase: L9H27_04525.
- alpha-D-Glucose <=> alpha-D-Glucose 6-phosphate. ATP + alpha-D-Glucose <=> ADP + alpha-D-Glucose 6-phosphate (R01786, EC 2.7.1.2). Catalysed by glucokinase: L9H27_06800, L9H27_07215.
- Sucrose => D-Glucose + D-Fructose. Sucrose + H2O <=> D-Fructose + D-Glucose (R00801, EC 3.2.1.26). Catalysed by beta-fructofuranosidase: L9H27_04135.
- Raffinose => Melibiose. Raffinose + H2O <=> Melibiose + D-Fructose (R02410, EC 3.2.1.26). Catalysed by beta-fructofuranosidase: L9H27_04135.
- Stachyose => D-Gal alpha 1->6D-Gal alpha 1->6D-Glucose. Stachyose + H2O <=> D-Gal alpha 1->6D-Gal alpha 1->6D-Glucose + D-Fructose (R03635, EC 3.2.1.26). Catalysed by beta-fructofuranosidase: L9H27_04135.
- D-Glucose 1-phosphate <=> UDP-glucose. UTP + D-Glucose 1-phosphate <=> Diphosphate + UDP-glucose (R00289, EC 2.7.7.9). Catalysed by UTP--glucose-1-phosphate uridylyltransferase: L9H27_03535.

This pathway is Galactose metabolism - Corynebacterium pseudodiphtheriticum.
KEGG pathway cpsp00052
Class: Metabolism > Carbohydrate metabolism

Modules complete in this genome
- Galactose degradation, Leloir pathway, galactose => alpha-D-glucose-1P (M00632)
- UDP-Gal biosynthesis, Gal => UDP-Gal (M00554)
- UDP-Galf biosynthesis, UDP-Glc => UDP-Galf (M01004)
